Selenocysteinyl-tRNA(Sec) biosynthesis in Mucor saturninus

Class: Aminoacyl-tRNA biosynthesis. Proteins placed by automatic annotation (unreviewed entries).

Other members. Genes: INT47_007698 (A0A8H7QYG6), INT47_003903 (A0A8H7QZI1), INT47_007585 (A0A8H7VA45)
